Organism: Notothenia coriiceps. Proteins placed by automatic annotation (unreviewed entries).

Sub-pathway: orotate from (S)-dihydroorotate (quinone route)
Step 1 of 1: dihydroorotate dehydrogenase (quinone) (EC 1.3.5.2). Genes: LOC104942700 (A0A6I9MWJ1)
  (S)-dihydroorotate + a quinone = orotate + a quinol [RHEA:30187]

Sub-pathway: UMP from orotate
Step 2 of 2: orotidine-5'-phosphate decarboxylase (EC 4.1.1.23); orotate phosphoribosyltransferase (EC 2.4.2.10). Genes: umps (A0A6I9PM05)
  orotidine 5'-phosphate + H(+) = UMP + CO2 [RHEA:11596]
  orotidine 5'-phosphate + diphosphate = orotate + 5-phospho-alpha-D-ribose 1-diphosphate [RHEA:10380]

Not placed at a step:
Other members. Genes: LOC104946238 (A0A6I9N8D2)

Pathway: UMP biosynthesis via de novo pathway (pyrimidine metabolism) in Notothenia coriiceps.
